TCA cycle in Candidatus Thorarchaeota archaeon bin27

Genome GCA_020348985.1 (Asgardarchaeota); 9 of 16 orthologous groups present.

- GltA, Citrate synthase (COG0372; EC 2.3.3.16): JSW61_09795 (UCE09259.1, 341 aa)
  oxaloacetate + acetyl-CoA + H2O = citrate + CoA + H(+)
- LeuB, Isocitrate dehydrogenase (COG0473; EC 1.1.1.42): JSW61_15335 (UCE10322.1, 386 aa)
  D-threo-isocitrate + NADP(+) = 2-oxoglutarate + CO2 + NADPH
- SucD, Succinyl-CoA synthetase, alpha subunit (COG0074; EC 6.2.1.5): JSW61_10710 (UCE09430.1, 289 aa)
  succinate + ATP + CoA = succinyl-CoA + ADP + phosphate
- SucC, Succinyl-CoA synthetase, beta subunit (COG0045; EC 6.2.1.5): JSW61_10705 (UCE09429.1, 381 aa)
  succinate + ATP + CoA = succinyl-CoA + ADP + phosphate
- SdhA, Succinate dehydrogenase, flavoprotein subunit (COG1053; EC 1.3.5.1): JSW61_06875 (UCE11648.1, 565 aa), JSW61_12335 (UCE09742.1, 559 aa)
  a quinone + succinate = fumarate + a quinol
- SdhB/FrdB, Succinate dehydrogenase, Fe-S protein subunit (COG0479; EC 1.3.5.1): JSW61_06870 (UCE11647.1, 519 aa), JSW61_12340 (UCE09743.1, 246 aa)
  a quinone + succinate = fumarate + a quinol
- TtdA, Fumarate hydratase class I, N-terminal domain (COG1951; EC 4.2.1.2): JSW61_06885 (UCE11650.1, 295 aa)
  (S)-malate = fumarate + H2O
- FumA, Fumarate hydratase class I, C-terminal domain (COG1838; EC 4.2.1.2): JSW61_06880 (UCE11649.1, 202 aa)
  (S)-malate = fumarate + H2O
- FumC, Fumarase hydratase, class II (COG0114; EC 4.2.1.2): JSW61_12330 (UCE09741.1, 462 aa)
  (S)-malate = fumarate + H2O
Not found in this genome: AcnA (COG1048), AcnB (COG1049), Icd (COG0538), IcdM (COG2838), SucA (COG0567), Mdh (COG0039), AllD (COG2055)
